Pathway: Aminoacyl-tRNA biosynthesis - Fusarium vanettenii
KEGG pathway nhe00970
Organism: Fusarium vanettenii (Eukaryotes > Fungi > Ascomycetes > Sordariomycetes)
Projected from a reference pathway through KEGG orthologs, so not all of it need apply to this organism.
Class: Genetic Information Processing > Translation

Reactions
- L-Tyrosine => L-Tyrosyl-tRNA(Tyr). ATP + L-Tyrosine + tRNA(Tyr) <=> AMP + Diphosphate + L-Tyrosyl-tRNA(Tyr) (R02918, EC 6.1.1.1). Catalysed by tyrosyl-tRNA synthetase: NECHADRAFT_103243, NECHADRAFT_71656.
- L-Alanine => L-Alanyl-tRNA. ATP + L-Alanine + tRNA(Ala) <=> AMP + Diphosphate + L-Alanyl-tRNA (R03038, EC 6.1.1.7). Catalysed by alanyl-tRNA synthetase: NECHADRAFT_90315.
- L-Arginine => L-Arginyl-tRNA(Arg). ATP + L-Arginine + tRNA(Arg) <=> AMP + Diphosphate + L-Arginyl-tRNA(Arg) (R03646, EC 6.1.1.19). Catalysed by arginyl-tRNA synthetase: NECHADRAFT_54509, NECHADRAFT_31699, NECHADRAFT_68778.
- L-Asparagine => L-Asparaginyl-tRNA(Asn). ATP + L-Asparagine + tRNA(Asn) <=> AMP + Diphosphate + L-Asparaginyl-tRNA(Asn) (R03648, EC 6.1.1.22). Catalysed by asparaginyl-tRNA synthetase: NECHADRAFT_59392, NECHADRAFT_39968.
- L-Asparaginyl-tRNA(Asn) => L-Aspartyl-tRNA(Asn). L-Asparaginyl-tRNA(Asn) + L-Glutamate + Orthophosphate + ADP <=> L-Aspartyl-tRNA(Asn) + L-Glutamine + ATP + H2O (R04212, EC 6.3.5.6). Catalysed by aspartyl-tRNA(Asn)/glutamyl-tRNA(Gln) amidotransferase subunit A: NECHADRAFT_104567; aspartyl-tRNA(Asn)/glutamyl-tRNA(Gln) amidotransferase subunit B: NECHADRAFT_39102.
- L-Cysteine => L-Cysteinyl-tRNA(Cys). ATP + L-Cysteine + tRNA(Cys) <=> AMP + Diphosphate + L-Cysteinyl-tRNA(Cys) (R03650, EC 6.1.1.16). Catalysed by cysteinyl-tRNA synthetase: NECHADRAFT_72019.
- L-Glutamine => Glutaminyl-tRNA. ATP + L-Glutamine + tRNA(Gln) <=> AMP + Diphosphate + Glutaminyl-tRNA (R03652, EC 6.1.1.18). Catalysed by glutaminyl-tRNA synthetase: NECHADRAFT_44201.
- Glutaminyl-tRNA => L-Glutamyl-tRNA(Gln). Glutaminyl-tRNA + L-Glutamate + Orthophosphate + ADP <=> L-Glutamyl-tRNA(Gln) + L-Glutamine + ATP + H2O (R03905, EC 6.3.5.7). Catalysed by aspartyl-tRNA(Asn)/glutamyl-tRNA(Gln) amidotransferase subunit A: NECHADRAFT_104567; aspartyl-tRNA(Asn)/glutamyl-tRNA(Gln) amidotransferase subunit B: NECHADRAFT_39102.
- Glycine => Glycyl-tRNA(Gly). ATP + Glycine + tRNA(Gly) <=> AMP + Diphosphate + Glycyl-tRNA(Gly) (R03654, EC 6.1.1.14). Catalysed by glycyl-tRNA synthetase: NECHADRAFT_60266.
- L-Histidine => L-Histidyl-tRNA(His). ATP + L-Histidine + tRNA(His) <=> AMP + Diphosphate + L-Histidyl-tRNA(His) (R03655, EC 6.1.1.21). Catalysed by histidyl-tRNA synthetase: NECHADRAFT_92750.
- L-Isoleucine => L-Isoleucyl-tRNA(Ile). ATP + L-Isoleucine + tRNA(Ile) <=> AMP + Diphosphate + L-Isoleucyl-tRNA(Ile) (R03656, EC 6.1.1.5). Catalysed by isoleucyl-tRNA synthetase: NECHADRAFT_40160, NECHADRAFT_75329.
- L-Leucine => L-Leucyl-tRNA. ATP + L-Leucine + tRNA(Leu) <=> AMP + Diphosphate + L-Leucyl-tRNA (R03657, EC 6.1.1.4). Catalysed by leucyl-tRNA synthetase: NECHADRAFT_44437, NECHADRAFT_68206, NECHADRAFT_96127.
- L-Lysine => L-Lysyl-tRNA. ATP + L-Lysine + tRNA(Lys) <=> AMP + Diphosphate + L-Lysyl-tRNA (R03658, EC 6.1.1.6). Catalysed by lysyl-tRNA synthetase, class II: NECHADRAFT_57588, NECHADRAFT_67315.
- L-Methionine => L-Methionyl-tRNA. ATP + L-Methionine + tRNA(Met) <=> AMP + Diphosphate + L-Methionyl-tRNA (R03659, EC 6.1.1.10). Catalysed by methionyl-tRNA synthetase: NECHADRAFT_67357, NECHADRAFT_96414.
- L-Methionyl-tRNA + 10-Formyltetrahydrofolate <=> Tetrahydrofolate + N-Formylmethionyl-tRNA (R03940, EC 2.1.2.9). Catalysed by methionyl-tRNA formyltransferase: NECHADRAFT_41740.
- L-Phenylalanine => L-Phenylalanyl-tRNA(Phe). ATP + L-Phenylalanine + tRNA(Phe) <=> AMP + Diphosphate + L-Phenylalanyl-tRNA(Phe) (R03660, EC 6.1.1.20). Catalysed by phenylalanyl-tRNA synthetase alpha chain: NECHADRAFT_65274, NECHADRAFT_57333; phenylalanyl-tRNA synthetase beta chain: NECHADRAFT_71180.
- L-Proline => L-Prolyl-tRNA(Pro). ATP + L-Proline + tRNA(Pro) <=> AMP + Diphosphate + L-Prolyl-tRNA(Pro) (R03661, EC 6.1.1.15). Catalysed by prolyl-tRNA synthetase: NECHADRAFT_103368, NECHADRAFT_85892, NECHADRAFT_89892.
- L-Serine => L-Seryl-tRNA(Ser). ATP + L-Serine + tRNA(Ser) <=> AMP + Diphosphate + L-Seryl-tRNA(Ser) (R03662, EC 6.1.1.11). Catalysed by seryl-tRNA synthetase: NECHADRAFT_100835, NECHADRAFT_95750.
- L-Threonine => L-Threonyl-tRNA(Thr). ATP + L-Threonine + tRNA(Thr) <=> AMP + Diphosphate + L-Threonyl-tRNA(Thr) (R03663, EC 6.1.1.3). Catalysed by threonyl-tRNA synthetase: NECHADRAFT_31483, NECHADRAFT_74517.
- L-Tryptophan => L-Tryptophanyl-tRNA(Trp). ATP + L-Tryptophan + tRNA(Trp) <=> AMP + Diphosphate + L-Tryptophanyl-tRNA(Trp) (R03664, EC 6.1.1.2). Catalysed by tryptophanyl-tRNA synthetase: NECHADRAFT_80500, NECHADRAFT_43562.
- L-Valine => L-Valyl-tRNA(Val). ATP + L-Valine + tRNA(Val) <=> AMP + Diphosphate + L-Valyl-tRNA(Val) (R03665, EC 6.1.1.9). Catalysed by valyl-tRNA synthetase: NECHADRAFT_79078.
- L-Aspartate => L-Aspartyl-tRNA(Asp). tRNA(Asp) + L-Aspartate + ATP <=> L-Aspartyl-tRNA(Asp) + Diphosphate + AMP (R05577, EC 6.1.1.12). Catalysed by aspartyl-tRNA synthetase: NECHADRAFT_31440; aspartyl-tRNA synthetase: NECHADRAFT_91963; ergosteryl-3beta-O-L-aspartate synthase: NECHADRAFT_96752.
- L-Glutamate => L-Glutamyl-tRNA(Glu). tRNA(Glu) + L-Glutamate + ATP <=> L-Glutamyl-tRNA(Glu) + Diphosphate + AMP (R05578, EC 6.1.1.17). Catalysed by glutamyl-tRNA synthetase: NECHADRAFT_70302, NECHADRAFT_71472.
- L-Serine => L-Seryl-tRNA(Sec). ATP + L-Serine + tRNA(Sec) <=> AMP + Diphosphate + L-Seryl-tRNA(Sec) (R08218, EC 6.1.1.11). Catalysed by seryl-tRNA synthetase: NECHADRAFT_100835, NECHADRAFT_95750.
